Glycerolipid metabolism - Erysipelothrix rhusiopathiae Fujisawa
KEGG pathway erh00561
Organism: Erysipelothrix rhusiopathiae Fujisawa (Prokaryotes > Bacteria > other Bacillota > Erysipelothrix)
The steps and any description are KEGG's general ones. This genome's genes are matched to them by orthology.
Class: Metabolism > Lipid metabolism

Reactions:
Glycerol => sn-Glycerol 3-phosphate. ATP + Glycerol <=> ADP + sn-Glycerol 3-phosphate (R00847, EC 2.7.1.30). Catalysed by glycerol kinase: glpK (ERH_0195).
Acyl phosphate + sn-Glycerol 3-phosphate => 1-Acyl-sn-glycerol 3-phosphate. Acyl phosphate + sn-Glycerol 3-phosphate <=> 1-Acyl-sn-glycerol 3-phosphate + Orthophosphate (R12241, EC 2.3.1.275). Catalysed by acyl phosphate:glycerol-3-phosphate acyltransferase: plsY (ERH_0938).
1,2-Diacyl-sn-glycerol => 1,2-Diacyl-3-alpha-D-glucosyl-sn-glycerol. UDP-glucose + 1,2-Diacyl-sn-glycerol <=> UDP + 1,2-Diacyl-3-alpha-D-glucosyl-sn-glycerol (R10850, EC 2.4.1.337). Catalysed by 1,2-diacylglycerol 3-alpha-glucosyltransferase: ERH_0631.
1,2-Diacyl-3-alpha-D-glucosyl-sn-glycerol => alpha-Kojibiosyldiacylglycerol. UDP-glucose + 1,2-Diacyl-3-alpha-D-glucosyl-sn-glycerol <=> UDP + alpha-Kojibiosyldiacylglycerol (R05164, EC 2.4.1.208). Catalysed by 1,2-diacylglycerol-3-alpha-glucose alpha-1,2-glucosyltransferase: ERH_1568.
D-Glyceraldehyde <=> D-Glycerate. D-Glyceraldehyde + NAD+ + H2O <=> D-Glycerate + NADH + H+ (R01752, EC 1.2.1.3). Catalysed by aldehyde dehydrogenase (NAD+): aldH (ERH_1664).
